L-valine biosynthesis in Paracoccus isoporae

Class: Amino-acid biosynthesis. Proteins placed by automatic annotation (unreviewed entries).

Sub-pathway: L-valine from pyruvate
Step 1 of 4: acetolactate synthase (EC 2.2.1.6). Genes: SAMN05421538_10177 (A0A1G6SS99), SAMN05421538_10178 (A0A1G6SSI4)
  2 pyruvate + H(+) = (2S)-2-acetolactate + CO2 [RHEA:25249]
Step 2 of 4: ketol-acid reductoisomerase (NADP(+)) (EC 1.1.1.86); ketol-acid reductoisomerase [NAD(P)(+)] (EC 1.1.1.383). Genes: ilvC (SAMN05421538_108153, A0A1G7EC40)
  (2R)-2,3-dihydroxy-3-methylbutanoate + NADP(+) = (2S)-2-acetolactate + NADPH + H(+) [RHEA:22068]
  (2R,3R)-2,3-dihydroxy-3-methylpentanoate + NADP(+) = (S)-2-ethyl-2-hydroxy-3-oxobutanoate + NADPH + H(+) [RHEA:13493]
Step 3 of 4: dihydroxy-acid dehydratase (EC 4.2.1.9). Genes: ilvD (SAMN05421538_102318, A0A1G6X7A5)
  (2R,3R)-2,3-dihydroxy-3-methylpentanoate = (S)-3-methyl-2-oxopentanoate + H2O [RHEA:27694]
  (2R)-2,3-dihydroxy-3-methylbutanoate = 3-methyl-2-oxobutanoate + H2O [RHEA:24809]
Step 4 of 4: branched-chain-amino-acid transaminase (EC 2.6.1.42). Genes: SAMN05421538_102112 (A0A1G6WEK9)
  L-isoleucine + 2-oxoglutarate = (S)-3-methyl-2-oxopentanoate + L-glutamate [RHEA:24801]
  L-valine + 2-oxoglutarate = 3-methyl-2-oxobutanoate + L-glutamate [RHEA:24813]
  L-leucine + 2-oxoglutarate = 4-methyl-2-oxopentanoate + L-glutamate [RHEA:18321]
Step 4 of 4: branched-chain-amino-acid transaminase (EC 2.6.1.42). Genes: ilvE (SAMN05421538_101348, A0A1G6TT21)
  L-valine + 2-oxoglutarate = 3-methyl-2-oxobutanoate + L-glutamate [RHEA:24813]
  L-leucine + 2-oxoglutarate = 4-methyl-2-oxopentanoate + L-glutamate [RHEA:18321]
  L-isoleucine + 2-oxoglutarate = (S)-3-methyl-2-oxopentanoate + L-glutamate [RHEA:24801]
